Solute transport > carrier-mediated transport (part 2 of 2)
Triticum dicoccoides, MapMan bin assignment (PLAZA 5.0)

Identifier: 24.2
Parent bin: Solute transport
Child terms with annotated genes: Solute transport > carrier-mediated transport > DMT superfamily (281); Solute transport > carrier-mediated transport > OPT family (67); Solute transport > carrier-mediated transport > ZIP family (39); Solute transport > carrier-mediated transport > VIT family (19); Solute transport > carrier-mediated transport > solute transporter (MTCC) (119); Solute transport > carrier-mediated transport > maltose transporter (MEX) (2); Solute transport > carrier-mediated transport > anion channel / anion:proton antiporter (CLC) (22); Solute transport > carrier-mediated transport > nucleoside transporter (ENT) (6); Solute transport > carrier-mediated transport > phosphate transporter (PHT2) (2); Solute transport > carrier-mediated transport > glycerate:glycolate transporter (PLGG1) (2); Solute transport > carrier-mediated transport > potassium/sodium cation transporter (HKT) (12); Solute transport > carrier-mediated transport > MFS superfamily (567); Solute transport > carrier-mediated transport > manganese/calcium cation transporter (BICAT) (8); Solute transport > carrier-mediated transport > fatty acid transporter (FAX) (4); Solute transport > carrier-mediated transport > MPC pyruvate carrier complex (8); Solute transport > carrier-mediated transport > plastidial nitrite transporter (NITR2) (1); Solute transport > carrier-mediated transport > plastidial iron permease (PIC1) (3); Solute transport > carrier-mediated transport > choline transporter (CHER/CTL1) (4); Solute transport > carrier-mediated transport > APC superfamily (311); Solute transport > carrier-mediated transport > MOP superfamily (135); Solute transport > carrier-mediated transport > BART superfamily (54); Solute transport > carrier-mediated transport > TOC superfamily (69); Solute transport > carrier-mediated transport > IT superfamily (32); Solute transport > carrier-mediated transport > CPA superfamily (58); Solute transport > carrier-mediated transport > CDF superfamily (47)

Solute transport > carrier-mediated transport > MFS superfamily, continued:
TRIDC3AG069840, TRIDC3BG009060, TRIDC3BG009070, TRIDC3BG012430, TRIDC3BG016830, TRIDC3BG026810, TRIDC3BG026830, TRIDC3BG026910, TRIDC3BG030320, TRIDC3BG042860, TRIDC3BG045680, TRIDC3BG050010, TRIDC3BG059270, TRIDC3BG061400, TRIDC3BG061410, TRIDC3BG061420, TRIDC3BG061430, TRIDC3BG061440, TRIDC3BG061540, TRIDC3BG061560, TRIDC3BG062640, TRIDC3BG062930, TRIDC3BG066730, TRIDC4AG002240, TRIDC4AG008880,
TRIDC4AG011600, TRIDC4AG034970, TRIDC4AG034980, TRIDC4AG039040, TRIDC4AG039540, TRIDC4AG043990, TRIDC4AG044110, TRIDC4AG049450, TRIDC4AG053740, TRIDC4AG053750, TRIDC4AG055080, TRIDC4AG057700, TRIDC4AG059020, TRIDC4AG060660, TRIDC4AG062110, TRIDC4AG062150, TRIDC4AG063660, TRIDC4AG064430, TRIDC4AG064440, TRIDC4AG064460, TRIDC4AG064470, TRIDC4AG064480, TRIDC4AG064500, TRIDC4BG002220, TRIDC4BG004570,
TRIDC4BG008860, TRIDC4BG010270, TRIDC4BG015040, TRIDC4BG020610, TRIDC4BG042170, TRIDC4BG055120, TRIDC4BG056890, TRIDC4BG056980, TRIDC4BG058330, TRIDC5AG000120, TRIDC5AG000570, TRIDC5AG005810, TRIDC5AG007510, TRIDC5AG008560, TRIDC5AG021970, TRIDC5AG023650, TRIDC5AG025360, TRIDC5AG025520, TRIDC5AG025530, TRIDC5AG025540, TRIDC5AG029700, TRIDC5AG031590, TRIDC5AG031640, TRIDC5AG035590, TRIDC5AG036200,
TRIDC5AG036230, TRIDC5AG038760, TRIDC5AG046100, TRIDC5AG052230, TRIDC5AG055170, TRIDC5AG059350, TRIDC5AG062610, TRIDC5AG063200, TRIDC5AG069050, TRIDC5AG069090, TRIDC5AG069110, TRIDC5AG069680, TRIDC5AG069770, TRIDC5AG070890, TRIDC5AG071850, TRIDC5AG076160, TRIDC5AG077130, TRIDC5BG000610, TRIDC5BG006450, TRIDC5BG009960, TRIDC5BG022460, TRIDC5BG024430, TRIDC5BG024540, TRIDC5BG026520, TRIDC5BG026690,
TRIDC5BG026700, TRIDC5BG033300, TRIDC5BG037460, TRIDC5BG038160, TRIDC5BG040860, TRIDC5BG050000, TRIDC5BG056550, TRIDC5BG058870, TRIDC5BG063580, TRIDC5BG067050, TRIDC5BG067750, TRIDC5BG068650, TRIDC5BG074490, TRIDC5BG074530, TRIDC5BG074580, TRIDC5BG076440, TRIDC5BG080290, TRIDC5BG081330, TRIDC6AG003740, TRIDC6AG003760, TRIDC6AG003780, TRIDC6AG004020, TRIDC6AG004030, TRIDC6AG006420, TRIDC6AG013850,
TRIDC6AG025650, TRIDC6AG038860, TRIDC6AG041120, TRIDC6AG041200, TRIDC6AG041210, TRIDC6AG041220, TRIDC6AG052200, TRIDC6AG055190, TRIDC6AG060070, TRIDC6AG061690, TRIDC6BG005460, TRIDC6BG005470, TRIDC6BG005480, TRIDC6BG005700, TRIDC6BG005710, TRIDC6BG020640, TRIDC6BG023930, TRIDC6BG031890, TRIDC6BG044290, TRIDC6BG048070, TRIDC6BG048170, TRIDC6BG050270, TRIDC6BG050280, TRIDC6BG064580, TRIDC6BG073520,
TRIDC7AG000100, TRIDC7AG005630, TRIDC7AG005640, TRIDC7AG005650, TRIDC7AG009690, TRIDC7AG011190, TRIDC7AG017050, TRIDC7AG017150, TRIDC7AG018610, TRIDC7AG026010, TRIDC7AG042110, TRIDC7AG051030, TRIDC7AG053160, TRIDC7AG053170, TRIDC7AG053180, TRIDC7AG057430, TRIDC7AG057580, TRIDC7AG057600, TRIDC7AG059770, TRIDC7AG060110, TRIDC7AG069010, TRIDC7AG070580, TRIDC7AG077120, TRIDC7BG003100, TRIDC7BG006320,
TRIDC7BG006400, TRIDC7BG006710, TRIDC7BG008100, TRIDC7BG016590, TRIDC7BG025250, TRIDC7BG030490, TRIDC7BG033230, TRIDC7BG045810, TRIDC7BG045820, TRIDC7BG045850, TRIDC7BG049870, TRIDC7BG050010, TRIDC7BG050030, TRIDC7BG052960, TRIDC7BG057940, TRIDC7BG067990, TRIDC7BG068670

Solute transport > carrier-mediated transport > manganese/calcium cation transporter (BICAT) (8):
TRIDC3AG019680 TRIDC7AG033450 TRIDC2BG009540 LOC119329449 TRIDC3BG024880 TRIDC7BG024650 TRIDC4AG065580 TRIDC2AG008150

Solute transport > carrier-mediated transport > fatty acid transporter (FAX) (4):
LOC119331439 LOC119356792 LOC119366031 TRIDC7BG014180

Solute transport > carrier-mediated transport > MPC pyruvate carrier complex (8):
- LOC119288327 (mitochondrial pyruvate carrier 4-like)
- LOC119330167 (mitochondrial pyruvate carrier 4-like)
- LOC119331433 (mitochondrial pyruvate carrier 4-like)
- LOC119354197 (mitochondrial pyruvate carrier 4-like)
- LOC119355580 (mitochondrial pyruvate carrier 1-like)
- LOC119363331 (mitochondrial pyruvate carrier 1-like)
- LOC119363363 (mitochondrial pyruvate carrier 4-like)
- LOC119364745 (mitochondrial pyruvate carrier 1-like)

Solute transport > carrier-mediated transport > plastidial nitrite transporter (NITR2) (1):
TRIDC4AG044280

Solute transport > carrier-mediated transport > plastidial iron permease (PIC1) (3):
- LOC119323101 (protein TIC 21, chloroplastic-like)
- TRIDC7AG073580
- LOC119316554 (protein TIC 21, chloroplastic-like)

Solute transport > carrier-mediated transport > choline transporter (CHER/CTL1) (4):
- LOC119340013 (choline transporter protein 1-like)
- TRIDC2BG086770
- LOC119357163 (choline transporter protein 1-like)
- LOC119330830 (choline transporter protein 1-like)

Solute transport > carrier-mediated transport > APC superfamily (311):
LOC119291484, LOC119333324, TRIDC4AG010540, TRIDC6BG016460, TRIDC3AG055370, TRIDC4AG006020, LOC119363513, TRIDC4AG051400, LOC119292838, LOC119309809, TRIDC2BG043760, TRIDC4AG002490, LOC119308092, LOC119330544, TRIDC6AG043550, LOC119278390, TRIDC3AG064720, LOC119307140, LOC119305163, LOC119295398, TRIDC6BG044710, LOC119323006, TRIDC4AG011360, TRIDC2BG050030, TRIDC4BG045780,
LOC119296929, TRIDC7BG058370, LOC119301465, TRIDC5AG010640, TRIDC6AG044030, LOC119366043, LOC119331716, TRIDC4AG045970, LOC119355032, LOC119361591, TRIDC1BG071800, TRIDC4BG045730, TRIDC7BG022860, LOC119352443, TRIDC2AG047500, LOC119367042, TRIDC1BG007330, TRIDC4BG011460, TRIDC5AG067530, LOC119318810, TRIDC5AG036970, TRIDC3BG059950, LOC119301287, LOC119311623, LOC119361187,
LOC119298847, LOC119286126, TRIDC2AG061430, LOC119328134, LOC119364567, TRIDC6AG044820, LOC119269647, TRIDC5BG033830, TRIDC2AG005560, LOC119284862, TRIDC5AG073870, TRIDC5AG036980, LOC119299932, TRIDC2AG069880, LOC119294539, TRIDC7BG014920, TRIDC7AG043150, TRIDC2AG058380, LOC119325072, TRIDC3BG042180, TRIDC2BG043750, LOC119337991, TRIDC2BG087300, LOC119284798, TRIDC7AG046110,
LOC119278291, LOC119322233, TRIDC6AG037720, TRIDC5BG030200, LOC119273447, LOC119330100, LOC119330543, LOC119312570, TRIDC1BG010200, LOC119354347, LOC119322162, LOC119302941, TRIDC6BG051210, LOC119314490, LOC119295303, LOC119312810, LOC119323543, LOC119331902, TRIDC7AG065500, TRIDC2AG056320, TRIDC4AG055650, LOC119318833, LOC119279935, TRIDC5BG015810, TRIDC3AG015620,
LOC119294718, TRIDC7AG072540, TRIDC7BG013850, LOC119268415, LOC119354399, LOC119307614, TRIDC4AG007570, LOC119363951, TRIDC2BG006200, LOC119335186, LOC119355395, LOC119286996, TRIDC5AG003610, TRIDC2BG061340, TRIDC5BG028830, LOC119340749, LOC119284799, LOC119303873, TRIDC6BG051220, TRIDC5AG013670, LOC119327726, TRIDC7AG043670, TRIDC7AG064950, TRIDC4BG012080, LOC119268992,
LOC119364160, LOC119273413, TRIDC5BG038950, LOC119329043, TRIDC5BG012920, TRIDC5AG071320, TRIDC6BG052150, TRIDC6AG043570, TRIDC1AG030100, LOC119354780, TRIDC5AG010890, LOC119311627, TRIDC5BG038940, LOC119346231, LOC119364157, TRIDC2BG065140, TRIDC7BG038140, LOC119338368, TRIDC3BG065970, TRIDC7AG031680, TRIDC5AG021510, LOC119302942, LOC119353431, LOC119353290, TRIDC1AG008020,
LOC119284693, TRIDC3AG068290, LOC119277053, TRIDC3BG056240, TRIDC6AG041330, LOC119323446, TRIDC5BG022110, LOC119291014, LOC119338471, TRIDC3BG059710, LOC119339743, TRIDC7AG043610, LOC119352447, LOC119329291, LOC119364324, TRIDC2AG047520, TRIDC3AG002900, LOC119356725, LOC119286666, LOC119325899, LOC119286397, TRIDC2AG066590, LOC119270002, TRIDC4AG058580, LOC119301799,
LOC119353374, TRIDC2AG047460, LOC119323177, LOC119277799, LOC119266920, LOC119337397, TRIDC2BG075620, LOC119356242, TRIDC7BG059190, LOC119337649, LOC119337782, LOC119336838, TRIDC5BG050480, LOC119328484, LOC119368086, LOC119362570, TRIDC2BG041600, TRIDC1BG044950, TRIDC1AG062610, LOC119362410, TRIDC2BG035250, LOC119300781, TRIDC2BG075650, TRIDC2AG058630, TRIDC1AG041410,
LOC119355446, LOC119309263, TRIDC3AG057970, TRIDC3BG077340, TRIDC3AG055360, TRIDC3BG062070, TRIDC4BG011810, LOC119281333, LOC119322815, TRIDC2BG065330, LOC119295698, LOC119302552, TRIDC3AG063200, TRIDC6AG037790, LOC119299369, LOC119269059, TRIDC2BG016960, LOC119269437, LOC119278581, LOC119337149, LOC119280188, TRIDC6BG000170, TRIDC2AG050380, TRIDC5AG018630, LOC119363849,
LOC119329573, LOC119269646, LOC119316526, TRIDC6BG048290, LOC119277662, TRIDC7BG034900, LOC119354503, LOC119309099, LOC119317398, TRIDC1BG035600, LOC119356204, TRIDC3BG015520, TRIDC3BG077390, LOC119355031, LOC119355197, LOC119336343, LOC119280558, LOC119291904, TRIDC2BG061630, LOC119354651, TRIDC2BG053670, LOC119317882, TRIDC6BG052190, LOC119331969, LOC119299242,
LOC119354785, LOC119365975, LOC119329183, LOC119268339, TRIDC6AG044480, LOC119363929, LOC119329971, LOC119329292, TRIDC6BG051800, LOC119286468, TRIDC4BG058750, LOC119323711, LOC119276982, LOC119271240, TRIDC3BG004650, TRIDC5AG028840, LOC119327950, LOC119335490, TRIDC2BG043480, TRIDC5BG020920, TRIDC4AG018520, TRIDC5BG012860, TRIDC3BG034020, LOC119337253, TRIDC4AG002480,
LOC119291376, LOC119308154, TRIDC5AG032160, LOC119358772, LOC119356808, TRIDC4BG030640, LOC119308826, LOC119307778, TRIDC3AG057980, LOC119269632, TRIDC3AG011530, LOC119270433, LOC119272894, LOC119319035, TRIDC4AG037480, LOC119365363, TRIDC3BG065100, TRIDC4AG037990, LOC119307112, TRIDC6BG044650, LOC119364497, LOC119284508, LOC119291279, TRIDC5AG011960, LOC119301751,
TRIDC4BG039070, TRIDC7BG034420, TRIDC4BG052790, TRIDC3BG036970, TRIDC6BG052450, LOC119299564, TRIDC6AG000180, LOC119364515, LOC119332791, LOC119275255, LOC119362409

Solute transport > carrier-mediated transport > MOP superfamily (135):
LOC119270561, LOC119276319, LOC119278746, LOC119278747, LOC119284947, LOC119286139, LOC119286713, LOC119291192, LOC119295023, LOC119297463, LOC119300897, LOC119304379, LOC119305435, LOC119305692, LOC119305926, LOC119313006, LOC119318246, LOC119318743, LOC119323893, LOC119325970, LOC119327458, LOC119329613, LOC119330368, LOC119330550, LOC119330972,
LOC119331207, LOC119332402, LOC119334411, LOC119334438, LOC119338041, LOC119339331, LOC119339390, LOC119339835, LOC119340201, LOC119341379, LOC119344806, LOC119352289, LOC119353548, LOC119354914, LOC119359565, LOC119362713, LOC119363480, LOC119365157, TRIDC1AG028480, TRIDC1AG045390, TRIDC1AG051960, TRIDC1AG055950, TRIDC1BG002160, TRIDC1BG004060, TRIDC1BG051360,
TRIDC1BG059640, TRIDC1BG064380, TRIDC2AG026070, TRIDC2AG029620, TRIDC2AG037100, TRIDC2AG040260, TRIDC2AG057820, TRIDC2BG030530, TRIDC2BG040690, TRIDC2BG043290, TRIDC2BG043310, TRIDC2BG081890, TRIDC2BG088600, TRIDC3AG000290, TRIDC3AG005050, TRIDC3AG033800, TRIDC3AG039550, TRIDC3AG044610, TRIDC3AG069850, TRIDC3AG071130, TRIDC3AG071200, TRIDC3AG071220, TRIDC3AG071780, TRIDC3BG002920, TRIDC3BG004240,
TRIDC3BG005390, TRIDC3BG008950, TRIDC3BG044700, TRIDC3BG050490, TRIDC3BG062780, TRIDC3BG081140, TRIDC3BG081150, TRIDC3BG081340, TRIDC3BG081360, TRIDC4AG009390, TRIDC4AG047900, TRIDC4AG052560, TRIDC4AG056430, TRIDC4BG020340, TRIDC4BG021610, TRIDC4BG041380, TRIDC4BG051830, TRIDC4BG054270, TRIDC5AG025340, TRIDC5AG038770, TRIDC5AG046390, TRIDC5AG048220, TRIDC5AG051000, TRIDC5AG053950, TRIDC5AG053960,
TRIDC5BG026500, TRIDC5BG040880, TRIDC5BG052030, TRIDC5BG052110, TRIDC5BG055150, TRIDC5BG057940, TRIDC5BG062830, TRIDC5BG077930, TRIDC6AG008160, TRIDC6AG039490, TRIDC6AG052920, TRIDC6AG058820, TRIDC6AG058830, TRIDC6BG012120, TRIDC6BG061530, TRIDC6BG068080, TRIDC6BG069590, TRIDC6BG069600, TRIDC7AG003130, TRIDC7AG015290, TRIDC7AG015490, TRIDC7AG029510, TRIDC7AG066060, TRIDC7AG067140, TRIDC7AG070040,
TRIDC7AG077180, TRIDC7BG004610, TRIDC7BG020370, TRIDC7BG020390, TRIDC7BG026490, TRIDC7BG043900, TRIDC7BG049830, TRIDC7BG061000, TRIDC7BG063250, TRIDC7BG063940

Solute transport > carrier-mediated transport > BART superfamily (54):
LOC119322545 TRIDC1AG056820 LOC119286214 TRIDC7AG063800 LOC119268597 LOC119269396 TRIDC3BG039270 TRIDC4BG031250 TRIDC5BG046500 LOC119269302 TRIDC5BG046700 TRIDC6BG016250 LOC119270090 LOC119325836 LOC119297528 TRIDC7BG057520 TRIDC3BG030410 LOC119338311 TRIDC7AG033510 LOC119267640 LOC119278938 LOC119302508 LOC119330402 LOC119337992 TRIDC7BG057540
TRIDC5AG042850 LOC119277393 LOC119291847 LOC119295594 TRIDC6AG046430 TRIDC4AG018450 TRIDC5BG046660 LOC119277299 TRIDC6AG010920 TRIDC1BG065280 LOC119335945 LOC119278147 LOC119311532 LOC119268482 TRIDC1AG061110 TRIDC1BG070060 TRIDC5BG046690 LOC119330227 TRIDC3BG039030 LOC119270731 TRIDC7BG053050 TRIDC5BG046670 TRIDC5BG044310 TRIDC5AG070420 TRIDC5BG049780
TRIDC5AG042570 TRIDC6AG061510 LOC119268495 LOC119281397

Solute transport > carrier-mediated transport > TOC superfamily (69):
LOC119266980, LOC119268710, LOC119269241, LOC119269961, LOC119276630, LOC119277238, LOC119277975, LOC119280245, LOC119285670, LOC119297605, LOC119298974, LOC119308879, LOC119310549, LOC119316272, LOC119317071, LOC119318468, LOC119320192, LOC119322248, LOC119322268, LOC119323924, LOC119324205, LOC119324980, LOC119327629, LOC119329948, LOC119329989,
LOC119330183, LOC119331082, LOC119331176, LOC119331858, LOC119331975, LOC119337093, LOC119337705, LOC119338465, LOC119340238, LOC119344872, LOC119358709, LOC119358739, LOC119366915, LOC119366916, LOC119366918, TRIDC1AG006780, TRIDC1BG001090, TRIDC2BG001570, TRIDC3AG073750, TRIDC4AG004660, TRIDC4AG017000, TRIDC4AG040280, TRIDC4AG063140, TRIDC4AG065050, TRIDC4BG008880,
TRIDC4BG030320, TRIDC4BG031790, TRIDC4BG035900, TRIDC4BG047060, TRIDC5AG030220, TRIDC5BG006720, TRIDC5BG006730, TRIDC6AG000980, TRIDC6AG000990, TRIDC6AG001000, TRIDC6AG056880, TRIDC6AG056910, TRIDC6BG001720, TRIDC6BG066430, TRIDC7AG005150, TRIDC7AG006900, TRIDC7BG003280, TRIDC7BG003290, TRIDC7BG065060

Solute transport > carrier-mediated transport > IT superfamily (32):
LOC119267881, LOC119287649, LOC119291773, LOC119301067, LOC119301901, LOC119308593, LOC119310308, LOC119310808, LOC119310812, LOC119318452, LOC119318455, LOC119318592, LOC119324131, LOC119332147, LOC119337488, TRIDC1AG031270, TRIDC1BG036690, TRIDC3AG025540, TRIDC3BG029280, TRIDC4BG060480, TRIDC5AG015500, TRIDC5AG019440, TRIDC5AG075170, TRIDC5BG017470, TRIDC5BG043350,
TRIDC6BG066040, TRIDC6BG069900, TRIDC7AG029710, TRIDC7AG031280, TRIDC7AG038410, TRIDC7BG023320, TRIDC7BG031680

Solute transport > carrier-mediated transport > CPA superfamily (58):
LOC119266682 LOC119272223 LOC119274391 LOC119277600 LOC119281643 LOC119291832 LOC119296757 LOC119297835 LOC119298920 LOC119299487 LOC119303929 LOC119307215 LOC119309176 LOC119317560 LOC119322099 LOC119330347 LOC119337953 LOC119349636 LOC119352232 LOC119357219 LOC119366505 LOC119368645 TRIDC1AG004300 TRIDC1AG015850 TRIDC1AG044150
TRIDC1BG004810 TRIDC1BG016220 TRIDC1BG050020 TRIDC1BG051100 TRIDC2AG003640 TRIDC2AG014730 TRIDC2AG016400 TRIDC2BG017770 TRIDC4AG021830 TRIDC4AG054890 TRIDC4BG019620 TRIDC4BG057800 TRIDC5AG004350 TRIDC5AG004670 TRIDC5AG019030 TRIDC5AG025140 TRIDC5AG028730 TRIDC5AG073070 TRIDC5BG004540 TRIDC5BG005040 TRIDC5BG026360 TRIDC5BG030250 TRIDC5BG043020 TRIDC5BG051700 TRIDC5BG053740
TRIDC5BG075510 TRIDC6AG046780 TRIDC6BG054450 TRIDC7AG030940 TRIDC7AG050040 TRIDC7AG055230 TRIDC7BG023660 TRIDC7BG043770

Solute transport > carrier-mediated transport > CDF superfamily (47):
LOC119266789, LOC119267544, LOC119268189, LOC119274488, LOC119275422, LOC119285039, LOC119291088, LOC119294079, LOC119294557, LOC119295986, LOC119322947, LOC119323898, LOC119326167, LOC119356790, LOC119363398, LOC119363971, LOC119365540, LOC119366030, MHX, TRIDC1AG042850, TRIDC1BG048680, TRIDC2AG013980, TRIDC2AG017620, TRIDC2AG038920, TRIDC2AG063730,
TRIDC2BG016920, TRIDC2BG021290, TRIDC3AG051160, TRIDC3BG057740, TRIDC4AG001230, TRIDC4AG019850, TRIDC4AG023850, TRIDC4AG045770, TRIDC4BG029390, TRIDC4BG049850, TRIDC4BG050600, TRIDC5AG003410, TRIDC5AG022660, TRIDC5AG071020, TRIDC5BG023240, TRIDC6AG014150, TRIDC6AG048390, TRIDC6AG061770, TRIDC6BG068320, TRIDC7AG022830, TRIDC7BG001820, TRIDC7BG013210
